beta-Alanine metabolism - Enterobacter hormaechei subsp. hormaechei
KEGG pathway eclz00410
Organism: Enterobacter hormaechei subsp. hormaechei (Prokaryotes > Bacteria > Enterobacteria > Enterobacter)
Derived from the reference map by orthology, which does not show that the pathway is active here.
Class: Metabolism > Metabolism of other amino acids

Reactions:
  Propenoyl-CoA <=> 3-Hydroxypropionyl-CoA. 3-Hydroxypropionyl-CoA <=> Propenoyl-CoA + H2O (R03045, EC 4.2.1.17). Catalysed by enoyl-CoA hydratase: LI64_10415; 3-hydroxyacyl-CoA dehydrogenase / enoyl-CoA hydratase / 3-hydroxybutyryl-CoA epimerase: fadJ (LI64_15040); 3-hydroxyacyl-CoA dehydrogenase / enoyl-CoA hydratase / 3-hydroxybutyryl-CoA epimerase / enoyl-CoA isomerase: fadB (LI64_20915).
  beta-Alanine <=> 3-Oxopropanoate. beta-Alanine + 2-Oxoglutarate <=> 3-Oxopropanoate + L-Glutamate (R00908, EC 2.6.1.19). Catalysed by 4-aminobutyrate aminotransferase: LI64_20320.
  beta-Alanine => Pantothenate. ATP + (R)-Pantoate + beta-Alanine <=> AMP + Diphosphate + Pantothenate (R02473, EC 6.3.2.1). Catalysed by pantoate--beta-alanine ligase: panC (LI64_04110).
  L-Aspartate => beta-Alanine. L-Aspartate <=> beta-Alanine + CO2 (R00489, EC 4.1.1.11). Catalysed by aspartate 1-decarboxylase: LI64_04105.
  3-Aminopropanal => beta-Alanine. 3-Aminopropanal + NAD+ + H2O <=> beta-Alanine + NADH + H+ (R00904, EC 1.2.1.3). Catalysed by aldehyde dehydrogenase (NAD+): LI64_02915.
  4-Aminobutyraldehyde => 4-Aminobutanoate. 4-Aminobutyraldehyde + NAD+ + H2O <=> 4-Aminobutanoate + NADH + H+ (R02549, EC 1.2.1.19, 1.2.1.3). Catalysed by aldehyde dehydrogenase (NAD+): LI64_02915; aminobutyraldehyde dehydrogenase: LI64_10745.
  1,3-Diaminopropane => 3-Aminopropanal. 1,3-Diaminopropane + Oxygen + H2O <=> 3-Aminopropanal + Ammonia + Hydrogen peroxide (R03139, EC 1.4.3.21). Catalysed by primary-amine oxidase: tynA (LI64_10380).

Compounds on the reference map, across all species:
Acetyl-CoA; L-Aspartate; Malonyl-CoA; beta-Alanine; Propanoyl-CoA; Uracil; L-Histidine; 3-Oxopropanoate; Spermidine; 4-Aminobutanoate; Malonate; Carnosine; 5,6-Dihydrouracil; 4-Aminobutyraldehyde; Spermine; Propynoate; Pantothenate; Propenoyl-CoA; 1,3-Diaminopropane; 3-Hydroxypropanoate; N-Acetyl-beta-alanine; beta-Alanyl-N(pi)-methyl-L-histidine; beta-Alanyl-CoA; 3-Ureidopropionate; D-4'-Phosphopantothenate; Quinolinate; beta-Alanyl-L-arginine; beta-Alanyl-L-lysine; 3-Aminopropanal; 3-Hydroxypropionyl-CoA; beta-Nitropropanoate; 3-Aminopropiononitrile

Related pathways:
  Fatty acid biosynthesis; Pyrimidine metabolism; Alanine, aspartate and glutamate metabolism; Arginine and proline metabolism; Cyanoamino acid metabolism; Propanoate metabolism; Pantothenate and CoA biosynthesis
